# Lysine biosynthesis - Paenibacillus lautus
KEGG pathway plw00300
Organism: Paenibacillus lautus (Prokaryotes > Bacteria > Bacilli > Paenibacillus)
The steps and any description are KEGG's general ones. This genome's genes are matched to them by orthology.
Class: Metabolism > Amino acid metabolism

Lysine biosynthesis, DAP aminotransferase pathway, aspartate => lysine (module M00527, complete in this genome)
1) L-Aspartate => 4-Phospho-L-aspartate. ATP + L-Aspartate <=> ADP + 4-Phospho-L-aspartate (R00480, EC 2.7.2.4). Catalysed by aspartate kinase: D5F53_09600, D5F53_19200.
2) 4-Phospho-L-aspartate => L-Aspartate 4-semialdehyde. L-Aspartate 4-semialdehyde + Orthophosphate + NADP+ <=> 4-Phospho-L-aspartate + NADPH + H+ (R02291, EC 1.2.1.11). Catalysed by aspartate-semialdehyde dehydrogenase: asd (D5F53_16350).
3) L-Aspartate 4-semialdehyde => (2S,4S)-4-Hydroxy-2,3,4,5-tetrahydrodipicolinate. L-Aspartate 4-semialdehyde + Pyruvate <=> (2S,4S)-4-Hydroxy-2,3,4,5-tetrahydrodipicolinate + H2O (R10147, EC 4.3.3.7). Catalysed by 4-hydroxy-tetrahydrodipicolinate synthase: dapA (D5F53_09605), dapA (D5F53_11680), D5F53_12335, D5F53_13435, D5F53_13545.
4) (2S,4S)-4-Hydroxy-2,3,4,5-tetrahydrodipicolinate => 2,3,4,5-Tetrahydrodipicolinate. 2,3,4,5-Tetrahydrodipicolinate + NAD+ + H2O <=> (2S,4S)-4-Hydroxy-2,3,4,5-tetrahydrodipicolinate + NADH + H+ (R04198, EC 1.17.1.8). Catalysed by 4-hydroxy-tetrahydrodipicolinate reductase: D5F53_18500. Alternatively: 2,3,4,5-Tetrahydrodipicolinate + NADP+ + H2O <=> (2S,4S)-4-Hydroxy-2,3,4,5-tetrahydrodipicolinate + NADPH + H+ (R04199, EC 1.17.1.8). Catalysed by 4-hydroxy-tetrahydrodipicolinate reductase: D5F53_18500.
5) 2,3,4,5-Tetrahydrodipicolinate <=> LL-2,6-Diaminoheptanedioate. LL-2,6-Diaminoheptanedioate + 2-Oxoglutarate <=> 2,3,4,5-Tetrahydrodipicolinate + L-Glutamate + H2O (R07613, EC 2.6.1.83). Catalysed by LL-diaminopimelate aminotransferase: D5F53_20445.
6) LL-2,6-Diaminoheptanedioate <=> meso-2,6-Diaminoheptanedioate (R02735, EC 5.1.1.7). Catalysed by diaminopimelate epimerase: D5F53_19955.
7) meso-2,6-Diaminoheptanedioate => L-Lysine. meso-2,6-Diaminoheptanedioate <=> L-Lysine + CO2 (R00451, EC 4.1.1.20). Catalysed by diaminopimelate decarboxylase: lysA (D5F53_18910).

Further reactions
* 2-Oxoadipate <=> L-2-Aminoadipate. L-2-Aminoadipate + 2-Oxoglutarate <=> 2-Oxoadipate + L-Glutamate (R01939, EC 2.6.1.39). Catalysed by 2-aminoadipate transaminase: D5F53_04635.
* N-Succinyl-2-L-amino-6-oxoheptanedioate <=> N-Succinyl-LL-2,6-diaminoheptanedioate. N-Succinyl-LL-2,6-diaminoheptanedioate + 2-Oxoglutarate <=> N-Succinyl-2-L-amino-6-oxoheptanedioate + L-Glutamate (R04475, EC 2.6.1.17). Catalysed by acetylornithine/N-succinyldiaminopimelate aminotransferase: D5F53_00620.
* L-2-Amino-6-oxoheptanedioate <=> meso-2,6-Diaminoheptanedioate. meso-2,6-Diaminoheptanedioate + NADP+ + H2O <=> L-2-Amino-6-oxoheptanedioate + Ammonia + NADPH + H+ (R02755, EC 1.4.1.16). Catalysed by diaminopimelate dehydrogenase: D5F53_04940.
* meso-2,6-Diaminoheptanedioate => UDP-N-acetylmuramoyl-L-alanyl-gamma-D-glutamyl-meso-2,6-diaminopimelate. ATP + UDP-N-acetylmuramoyl-L-alanyl-D-glutamate + meso-2,6-Diaminoheptanedioate <=> ADP + Orthophosphate + UDP-N-acetylmuramoyl-L-alanyl-gamma-D-glutamyl-meso-2,6-diaminopimelate (R02788, EC 6.3.2.13). Catalysed by UDP-N-acetylmuramoyl-L-alanyl-D-glutamate--2,6-diaminopimelate ligase: D5F53_10590, D5F53_20585, D5F53_32975.
* UDP-N-acetylmuramoyl-L-alanyl-gamma-D-glutamyl-meso-2,6-diaminopimelate => UDP-N-acetylmuramoyl-L-alanyl-D-glutamyl-6-carboxy-L-lysyl-D-alanyl-D-alanine. ATP + UDP-N-acetylmuramoyl-L-alanyl-gamma-D-glutamyl-meso-2,6-diaminopimelate + D-Alanyl-D-alanine <=> ADP + Orthophosphate + UDP-N-acetylmuramoyl-L-alanyl-D-glutamyl-6-carboxy-L-lysyl-D-alanyl-D-alanine (R04617, EC 6.3.2.10). Catalysed by UDP-N-acetylmuramoyl-tripeptide--D-alanyl-D-alanine ligase: D5F53_20580.
* L-Homoserine <=> L-Aspartate 4-semialdehyde. L-Homoserine + NAD+ <=> L-Aspartate 4-semialdehyde + NADH + H+ (R01773, EC 1.1.1.3). Catalysed by homoserine dehydrogenase: D5F53_21965.
* L-Homoserine <=> L-Aspartate 4-semialdehyde. L-Homoserine + NADP+ <=> L-Aspartate 4-semialdehyde + NADPH + H+ (R01775, EC 1.1.1.3). Catalysed by homoserine dehydrogenase: D5F53_21965.

Compounds on the reference map, across all species
Acetyl-CoA; 2-Oxoglutarate; L-Lysine; L-Aspartate; L-Homoserine; 2-Oxoadipate; L-Aspartate 4-semialdehyde; N6-(L-1,3-Dicarboxypropyl)-L-lysine; LL-2,6-Diaminoheptanedioate; meso-2,6-Diaminoheptanedioate; L-2-Aminoadipate; (R)-2-Hydroxybutane-1,2,4-tricarboxylate; 4-Phospho-L-aspartate; L-2-Amino-6-oxoheptanedioate; 2,3,4,5-Tetrahydrodipicolinate; (Z)-But-1-ene-1,2,4-tricarboxylate; L-2-Aminoadipate 6-semialdehyde; N6-Acetyl-LL-2,6-diaminoheptanedioate; N-Succinyl-LL-2,6-diaminoheptanedioate; N-Succinyl-2-L-amino-6-oxoheptanedioate; UDP-N-acetylmuramoyl-L-alanyl-gamma-D-glutamyl-meso-2,6-diaminopimelate; UDP-N-acetylmuramoyl-L-alanyl-D-glutamyl-6-carboxy-L-lysyl-D-alanyl-D-alanine; alpha-Aminoadipoyl-S-acyl enzyme; N-Acetyl-L-2-amino-6-oxopimelate; L-2-Aminoadipate adenylate; Homoisocitrate; L-Pyrrolysine; LysW-gamma-L-alpha-aminoadipate; LysW-gamma-L-alpha-aminoadipyl 6-phosphate; LysW-gamma-L-alpha-aminoadipate 6-semialdehyde; LysW-gamma-L-lysine; (2S,4S)-4-Hydroxy-2,3,4,5-tetrahydrodipicolinate; (2R,3R)-3-Methylornithine; (2R,3R)-3-Methylornithinyl-N6-lysine; (2R,3R)-3-Methylglutamyl-5-semialdehyde-N6-lysine

Modules complete in this genome
* Lysine biosynthesis, DAP dehydrogenase pathway, aspartate => lysine (M00526)
* Lysine biosynthesis, DAP aminotransferase pathway, aspartate => lysine (M00527)

Related pathways
* Glycolysis / Gluconeogenesis; Citrate cycle (TCA cycle); Alanine, aspartate and glutamate metabolism; Glycine, serine and threonine metabolism; Lysine degradation; Peptidoglycan biosynthesis; Pyruvate metabolism
